Organism: Cohnella cholangitidis. Proteins placed by automatic annotation (unreviewed entries).

Member: tRNA (guanine(46)-N(7))-methyltransferase (EC 2.1.1.33). Genes: trmB (FPL14_21230, A0A7G5C7D1)
  guanosine(46) in tRNA + S-adenosyl-L-methionine = N(7)-methylguanosine(46) in tRNA + S-adenosyl-L-homocysteine [RHEA:42708]

Pathway: N(7)-methylguanine-tRNA biosynthesis (trna modification) in Cohnella cholangitidis.
